L-tryptophan degradation via kynurenine pathway in Saccharopolyspora spinosa

Class: Amino-acid degradation. Proteins placed by automatic annotation (unreviewed entries).

Sub-pathway: L-kynurenine from L-tryptophan
Step 1 of 2: tryptophan 2,3-dioxygenase (EC 1.13.11.11). Genes: kynA (A8926_5014, A0A2N3Y2D6)
  L-tryptophan + O2 = N-formyl-L-kynurenine [RHEA:24536]
